Cell wall biosynthesis in Bacillus fordii DSM 16014
Subsystem of AGORA2 Bacillus fordii DSM 16014, a genome-scale metabolic model of Bacillus fordii DSM 16014, version 2.01. It holds 71 reactions and 36 genes.

- CMP + 2 proton + Plasmenylethanolamine ⇌ 1-Alkenyl-2-acylglycerol + CDP-ethanolamine(1-) in the cytosol. R07384, encoded by g.29556.CDS.4198.
- N-Acetyl-beta-D-mannosaminyl-1,4-N-acetyl-D- glucosaminyldiphosphoundecaprenol + 45 CDPglycerol ⇌ 45 CMP + 45 proton + Prenol-45n teichoic acid in the cytosol. CDP-glycerol polyglycerophosphate glycerophosphotransferase, encoded by g.29556.CDS.653 and (g.29556.CDS.1692 or g.29556.CDS.1272).
- 45 D-alanine + 45 ATP + Prenol-45n teichoic acid → 45 AMP + 45 Water + 45 Diphosphate + Prenol-45n teichoic acid-alanine substituted in the cytosol. D-alanine-polyphosphoribitol ligase, no gene assigned.
- Peptidoglycan polymer (n-1 subunits) + Prenol-45n teichoic acid-alanine substituted ⇌ glycerol teichoic acid (n=45), linked, D-ala substituted + Undecaprenyl phosphate in the cytosol. Teichoic acid D-alanine substituted export, encoded by (g.29556.CDS.1510 or g.29556.CDS.1295) and (g.29556.CDS.1585 or g.29556.CDS.1903).
- UDP-N-acetyl-alpha-D-glucosamine(2-) + Undecaprenyl phosphate → UMP + Undecaprenyl diphospho N-acetyl-glucosamine in the cytosol. UDP-N-acetylglucosamine:undecaprenylphosphate N-acetylglucosamine -1-phosphate transferase (EC 2.7.8.33), encoded by g.29556.CDS.920.
- Water + 30 UDP-N-acetyl-D-galactosamine(2-) + 30 UDPglucose ⇌ minor teichoic acid (acetylgalactosamine glucose phosphate, n=30) + 30 UDP + 30 UMP in the cytosol. Minor teichoic acid synthesis (n=30), no gene assigned.
- UDP-N-acetylmuramoyl-L-alanyl-gamma-D-glutamyl-L-lysyl-D-alanyl-D-alanine + Undecaprenyl phosphate → Undecaprenyl-diphospho-N-acetylmuramoyl-L-alanyl-gamma-D-glutamyl-L-lysyl-D-alanyl-D-alanine + UMP in the cytosol. phospho-N-acetylmuramoyl-pentapeptide-transferase (gamma-glutamate) (EC 2.7.8.13), encoded by g.29556.CDS.4198.
- Undecaprenyl-diphospho-N-acetylmuramoyl-L-alanyl-gamma-D-glutamyl-L-lysyl-D-alanyl-D-alanine + UDP-N-acetyl-alpha-D-glucosamine(2-) → proton + Undecaprenyl-diphospho-N-acetylmuramoyl-(N-acetylglucosamine)-L-alanyl-gamma-D-glutamyl-L-lysyl-D-alanyl-D-alanine + UDP in the cytosol. UDP-N-acetylglucosamine-N-acetylmuramyl-(pentapeptide)pyrophosphoryl-undecaprenol N-acetylglucosamine transferase (EC 2.4.1.227), encoded by g.29556.CDS.4089.
- ATP + Ammonium + Undecaprenyl-diphospho-N-acetylmuramoyl-(N-acetylglucosamine)-L-alanyl-gamma-D-glutamyl-L-lysyl-D-alanyl-D-alanine → ADP + proton + hydrogenphosphate + Undecaprenyl-diphospho-N-acetylmuramoyl-(N-acetylglucosamine)-L-alanyl-D-isoglutaminyl-L-lysyl-D-alanyl-D-alanine in the cytosol. glutamine synthetase (uaaGgla) (EC 6.3.1.2), encoded by g.29556.CDS.4241 or g.29556.CDS.1615 or g.29556.CDS.1120 or g.29556.CDS.1653.
- Undecaprenyl phosphate + UDP-N-acetylmuramoyl-L-alanyl-D-glutamyl-meso-2,6-diaminopimeloyl-D-alanyl-D-alanine → Undecaprenyl-diphospho-N-acetylmuramoyl-L-alanyl-D-glutamyl-meso-2,6-diaminopimeloyl-D-alanyl-D-alanine + UMP in the cytosol. phospho-N-acetylmuramoyl-pentapeptide-transferase (meso-2,6-diaminopimelate) (EC 2.7.8.13), encoded by g.29556.CDS.4198.
- UDP-N-acetyl-alpha-D-glucosamine(2-) + Undecaprenyl-diphospho-N-acetylmuramoyl-L-alanyl-D-glutamyl-meso-2,6-diaminopimeloyl-D-alanyl-D-alanine → proton + Undecaprenyl-diphospho-N-acetylmuramoyl-(N-acetylglucosamine)-L-ala-D-glu-meso-2,6-diaminopimeloyl-D-ala-D-ala + UDP in the cytosol. UDP-N-acetylglucosamine-N-acetylmuramyl-(pentapeptide)pyrophosphoryl-undecaprenol N-acetylglucosamine transferase (EC 2.4.1.227), encoded by g.29556.CDS.4089.
- ATP + Ammonium + Undecaprenyl-diphospho-N-acetylmuramoyl-(N-acetylglucosamine)-L-ala-D-glu-meso-2,6-diaminopimeloyl-D-ala-D-ala → ADP + proton + hydrogenphosphate + Undecaprenyl-diphospho-N-acetylmuramoyl-(N-acetylglucosamine)-L-alanyl-D-glutaminyl-meso-2,6-diaminopimeloyl-D-alanyl-D-alanine in the cytosol. glutamine synthetase (uaagmda) (EC 6.3.1.2), encoded by g.29556.CDS.1653 or g.29556.CDS.1120 or g.29556.CDS.4241 or g.29556.CDS.1615.
- Peptidoglycan polymer (n-1 subunits) + proton + Undecaprenyl-diphospho-N-acetylmuramoyl-(N-acetylglucosamine)-L-ala-D-glu-meso-2,6-diaminopimeloyl-D-ala-D-ala → Peptidoglycan polymer (n subunits) + Carbon dioxide + Undecaprenyl diphosphate in the cytosol. Peptidoglycan subunit synthesis, encoded by g.29556.CDS.1123 or g.29556.CDS.4719 or g.29556.CDS.3576 or g.29556.CDS.2238 or g.29556.CDS.623.
- Water + Undecaprenyl diphosphate → proton + hydrogenphosphate + Undecaprenyl phosphate in the cytosol. undecaprenyl-diphosphatase (EC 3.6.1.27), encoded by g.29556.CDS.2364 or g.29556.CDS.2173.
- Peptidoglycan polymer (n-1 subunits) + Prenol-45n teichoic acid-glucose substituted ⇌ glycerol teichoic acid (n=45), linked, glucose substituted + Undecaprenyl phosphate in the cytosol. Teichoic acid glucose substituted export, encoded by (g.29556.CDS.1585 or g.29556.CDS.1903) and (g.29556.CDS.1295 or g.29556.CDS.1510).
- Peptidoglycan polymer (n-1 subunits) + Prenol-45n teichoic acid ⇌ glycerol teichoic acid (n=45), linked, unsubstituted + Undecaprenyl phosphate in the cytosol. Teichoic acid unsubstituted export, encoded by (g.29556.CDS.1295 or g.29556.CDS.1510) and (g.29556.CDS.1585 or g.29556.CDS.1903).
- Prenol-45n teichoic acid + 45 UDPglucose ⇌ 45 proton + Prenol-45n teichoic acid-glucose substituted + 45 UDP in the cytosol. Polyglycerol-phosphate alpha-glucosyltransferase, no gene assigned.
- Ethanolamine → Acetaldehyde + Ammonium in the cytosol. Ethanolamine ammonia-lyase (EC 4.3.1.7), encoded by g.29556.CDS.118.
- Ethanolamine + hydrogenphosphate → (2-Aminoethyl)phosphonate + Hydrogen peroxide in the cytosol. Ethanolamine phosphorylase (EC 4.99.1.-), encoded by g.29556.CDS.2782.
- Acetyl-CoA + D-Glucosamine 1-phosphate → N-Acetyl-D-glucosamine 1-phosphate + Coenzyme A + proton in the cytosol. glucosamine-1-phosphate N-acetyltransferase (EC 2.3.1.157), encoded by 1121090.3.774_5_4.peg.
- ATP + Ammonium + Undecaprenyl-diphospho-N-acetylmuramoyl-(N-acetylglucosamine)-L-alanyl-D-glutamyl-L-lysyl-D-alanyl-D-alanine → ADP + proton + hydrogenphosphate + Undecaprenyl-diphospho-N-acetylmuramoyl-(N-acetylglucosamine)-L-alanyl-D-glutaminyl-L-lysyl-D-alanyl-D-alanine in the cytosol. glutamine synthetase (uaaAgld) (EC 6.3.1.2), encoded by g.29556.CDS.1653 or g.29556.CDS.1615 or g.29556.CDS.4241 or g.29556.CDS.1120.
- 3-hydroxyadipyl-CoA + Nicotinamide adenine dinucleotide → 2 proton + Nicotinamide adenine dinucleotide - reduced + 3-Oxoadipyl-CoA in the cytosol. 3-hydroxybutyryl-CoA dehydrogenase (EC 1.1.1.157), no gene assigned.
- Glycerol 3-phosphate + fa6coa,Iso-C16:0 CoA Isohexadecanoyl-CoA ⇌ 1-hexadecanoyl-sn-glycerol 3-phosphate + Coenzyme A in the cytosol. Hexadecanoyl(palmitoyl)-glycerol-3-phosphate O-acyltransferase, encoded by g.29556.CDS.2983 and (g.29556.CDS.4297 or g.29556.CDS.4637).
- 1,2-Diisoheptadecanoyl-sn-glycerol + UDPglucose ⇌ proton + Monoglucosyl-1,2 diisoheptadecanoylglycerol + UDP in the cytosol. isoheptadecanoyl-UDP-glucosyltransferase (monoglucosyl), encoded by g.29556.CDS.1349 or g.29556.CDS.1233.
- Monoglucosyl-1,2 diisoheptadecanoylglycerol + UDPglucose ⇌ Diglucosyl-1,2 diisoheptadecanoylglycerol + proton + UDP in the cytosol. isoheptadecanoyl-UDP-glucosyltransferase (diglucosyl), encoded by g.29556.CDS.1349 or g.29556.CDS.1233.
- 24 CDPglycerol + Diglucosyl-1,2 diisoheptadecanoylglycerol ⇌ 24 CMP + 24 proton + Isoheptadecanoyllipoteichoic acid (n=24), linked, unsubstituted in the cytosol. isoheptadecanoyl-lipoteichoic acid synthesis (n=24), linked, unsubstituted (EC 2.7.8.12), encoded by g.29556.CDS.1272 or g.29556.CDS.1692.
- Isoheptadecanoyllipoteichoic acid (n=24), linked, unsubstituted + 24 UDPglucose ⇌ 24 proton + Isoheptadecanoyllipoteichoic acid (n=24), linked, glucose substituted + 24 UDP in the cytosol. Isoheptadecanoyl-lipoteichoic acid synthesis n=24 linked glucose substituted, no gene assigned.
- 24 D-alanine + 24 ATP + Isoheptadecanoyllipoteichoic acid (n=24), linked, unsubstituted → 24 AMP + 24 Water + Isoheptadecanoyllipoteichoic acid (n=24), linked, D-alanine substituted + 24 Diphosphate in the cytosol. Isoheptadecanoyl-lipoteichoic acid synthesis n=24 unlinked D-alanine substituted, no gene assigned.
- Isoheptadecanoyllipoteichoic acid (n=24), linked, unsubstituted + 24 UDP-N-acetyl-alpha-D-glucosamine(2-) ⇌ 24 proton + Isoheptadecanoyllipoteichoic acid (n=24), linked, N-acetyl-D-glucosamine + 24 UDP in the cytosol. isoheptadecanoyl-lipoteichoic acid synthesis (n=24), linked, N-acetylglucosamine substituted (EC 2.7.8.-), encoded by g.29556.CDS.920.
- 1,2-Diisopentadecanoyl-sn-glycerol + UDPglucose ⇌ proton + Monoglucosyl-1,2 diisopentadecanoylglycerol + UDP in the cytosol. isopentadecanoyl-UDP-glucosyltransferase (monoglucosyl), encoded by g.29556.CDS.1349 or g.29556.CDS.1233.
- Monoglucosyl-1,2 diisopentadecanoylglycerol + UDPglucose ⇌ Diglucosyl-1,2 diisopentadecanoylglycerol + proton + UDP in the cytosol. isopentadecanoyl-UDP-glucosyltransferase (diglucosyl), encoded by g.29556.CDS.1233 or g.29556.CDS.1349.
- 24 CDPglycerol + Diglucosyl-1,2 diisopentadecanoylglycerol ⇌ 24 CMP + 24 proton + Isopentadecanoyllipoteichoic acid (n=24), linked, unsubstituted in the cytosol. isopentadecanoyl-lipoteichoic acid synthesis (n=24), linked, unsubstituted (EC 2.7.8.12), encoded by g.29556.CDS.1272 or g.29556.CDS.1692.
- Isopentadecanoyllipoteichoic acid (n=24), linked, unsubstituted + 24 UDP-N-acetyl-alpha-D-glucosamine(2-) ⇌ 24 proton + Isopentadecanoyllipoteichoic acid (n=24), linked, N-acetyl-D-glucosamine + 24 UDP in the cytosol. isopentadecanoyl-lipoteichoic acid synthesis (n=24), linked, N-acetylglucosamine substituted (EC 2.7.8.-), encoded by g.29556.CDS.920.
- 1,2-Diisotetradecanoyl-sn-glycerol + UDPglucose ⇌ proton + Monoglucosyl-1,2 diisotetradecanoylglycerol + UDP in the cytosol. isotetradecanoyl-UDP-glucosyltransferase (monoglucosyl), encoded by g.29556.CDS.1233 or g.29556.CDS.1349.
- Monoglucosyl-1,2 diisotetradecanoylglycerol + UDPglucose ⇌ Diglucosyl-1,2 diisotetradecanoylglycerol + proton + UDP in the cytosol. isotetradecanoyl-UDP-glucosyltransferase (diglucosyl), encoded by g.29556.CDS.1349 or g.29556.CDS.1233.
- 24 CDPglycerol + Diglucosyl-1,2 diisotetradecanoylglycerol ⇌ 24 CMP + 24 proton + Isotetradecanoyllipoteichoic acid (n=24), linked, unsubstituted in the cytosol. isotetradecanoyl-lipoteichoic acid synthesis (n=24), linked, unsubstituted (EC 2.7.8.12), encoded by g.29556.CDS.1692 or g.29556.CDS.1272.
- Isotetradecanoyllipoteichoic acid (n=24), linked, unsubstituted + 24 UDP-N-acetyl-alpha-D-glucosamine(2-) ⇌ 24 proton + Isotetradecanoyllipoteichoic acid (n=24), linked, N-acetyl-D-glucosamine + 24 UDP in the cytosol. isotetradecanoyl-lipoteichoic acid synthesis (n=24), linked, N-acetylglucosamine substituted (EC 2.7.8.-), encoded by g.29556.CDS.920.
- 1,2-Diisohexadecanoyl-sn-glycerol + UDPglucose ⇌ proton + Monoglucosyl-1,2 diisohexadecanoylglycerol + UDP in the cytosol. isohexadecanoyl-UDP-glucosyltransferase (monoglucosyl), encoded by g.29556.CDS.1349 or g.29556.CDS.1233.
- Monoglucosyl-1,2 diisohexadecanoylglycerol + UDPglucose ⇌ Diglucosyl-1,2 diisohexadecanoylglycerol + proton + UDP in the cytosol. isohexadecanoyl-UDP-glucosyltransferase (diglucosyl), encoded by g.29556.CDS.1233 or g.29556.CDS.1349.
- 24 CDPglycerol + Diglucosyl-1,2 diisohexadecanoylglycerol ⇌ 24 CMP + 24 proton + Isohexadecanoyllipoteichoic acid (n=24), linked, unsubstituted in the cytosol. isohexadecanoyl-lipoteichoic acid synthesis (n=24), linked, unsubstituted (EC 2.7.8.12), encoded by g.29556.CDS.1692 or g.29556.CDS.1272.
- Isohexadecanoyllipoteichoic acid (n=24), linked, unsubstituted + 24 UDP-N-acetyl-alpha-D-glucosamine(2-) ⇌ 24 proton + Isohexadecanoyllipoteichoic acid (n=24), linked, N-acetyl-D-glucosamine + 24 UDP in the cytosol. isohexadecanoyl-lipoteichoic acid synthesis (n=24), linked, N-acetylglucosamine substituted (EC 2.7.8.-), encoded by g.29556.CDS.920.
- 1,2-Diacyl-sn-glycerol (ditetradecanoyl, n-C14:0) + UDPglucose ⇌ proton + Monoglucosyl-1,2 dimyristoylglycerol + UDP in the cytosol. Myristoyl-UDP-glucosyltransferase monoglucosyl, encoded by g.29556.CDS.1349 or g.29556.CDS.1233.
- Monoglucosyl-1,2 dimyristoylglycerol + UDPglucose ⇌ Diglucosyl-1,2 dimyristoylglycerol + proton + UDP in the cytosol. Myristoyl-UDP-glucosyltransferase diglucosyl, encoded by g.29556.CDS.1233 or g.29556.CDS.1349.
- 24 CDPglycerol + Diglucosyl-1,2 dimyristoylglycerol ⇌ 24 CMP + 24 proton + Myristoyllipoteichoic acid (n=24), linked, unsubstituted in the cytosol. myristoyl-lipoteichoic acid synthesis (n=24), linked, unsubstituted (EC 2.7.8.12), encoded by g.29556.CDS.1272 or g.29556.CDS.1692.
- Myristoyllipoteichoic acid (n=24), linked, unsubstituted + 24 UDP-N-acetyl-alpha-D-glucosamine(2-) ⇌ 24 proton + Myristoyllipoteichoic acid (n=24), linked, N-acetyl-D-glucosamine + 24 UDP in the cytosol. myristoyl-lipoteichoic acid synthesis (n=24), linked, N-acetylglucosamine substituted (EC 2.7.8.-), encoded by g.29556.CDS.920.
- D-Glucosamine 1-phosphate ⇌ D-Glucosamine 6-phosphate in the cytosol. phosphoglucosamine mutase (EC 5.4.2.10), encoded by 1121090.3.2419_3.peg.
- 1,2-Diacyl-sn-glycerol (dihexadecanoyl, n-C16:0) + UDPglucose ⇌ proton + Monoglucosyl-1,2 dipalmitoylglycerol + UDP in the cytosol. Palmitoyl-UDP-glucosyltransferase monoglucosyl, encoded by g.29556.CDS.1233 or g.29556.CDS.1349.
- Monoglucosyl-1,2 dipalmitoylglycerol + UDPglucose ⇌ Diglucosyl-1,2 dipalmitoylglycerol + proton + UDP in the cytosol. Palmitoyl-UDP-glucosyltransferase diglucosyl, encoded by g.29556.CDS.1233 or g.29556.CDS.1349.
- 24 CDPglycerol + Diglucosyl-1,2 dipalmitoylglycerol ⇌ 24 CMP + 24 proton + Palmitoyllipoteichoic acid (n=24), linked, unsubstituted in the cytosol. palmitoyl-lipoteichoic acid synthesis (n=24), linked, unsubstituted (EC 2.7.8.12), encoded by g.29556.CDS.1692 or g.29556.CDS.1272.
- Palmitoyllipoteichoic acid (n=24), linked, unsubstituted + 24 UDP-N-acetyl-alpha-D-glucosamine(2-) ⇌ 24 proton + Palmitoyllipoteichoic acid (n=24), linked, N-acetyl-D-glucosamine + 24 UDP in the cytosol. palmitoyl-lipoteichoic acid synthesis (n=24), linked, N-acetylglucosamine substituted (EC 2.7.8.-), encoded by g.29556.CDS.920.
- Glycerol 3-phosphate + Stearoyl-CoA (n-C18:0CoA) → 1-octadecanoyl-sn-glycerol 3-phosphate + Coenzyme A in the cytosol. Stearoyl-glycerol-3-phosphate O-acyltransferase, encoded by g.29556.CDS.2983 and (g.29556.CDS.4637 or g.29556.CDS.4297).
- 1,2-Diacyl-sn-glycerol (dioctadecanoyl, n-C18:0) + UDPglucose → proton + Monoglucosyl-1,2 distearoylglycerol + UDP in the cytosol. Stearoyl-UDP-glucosyltransferase monoglucosyl, encoded by g.29556.CDS.1349 or g.29556.CDS.1233.
- Monoglucosyl-1,2 distearoylglycerol + UDPglucose → Diglucosyl-1,2 distearoylglycerol + proton + UDP in the cytosol. Stearoyl-UDP-glucosyltransferase diglucosyl, encoded by g.29556.CDS.1233 or g.29556.CDS.1349.
- 24 CDPglycerol + Diglucosyl-1,2 distearoylglycerol ⇌ 24 CMP + 24 proton + Stearoyllipoteichoic acid (n=24), linked, unsubstituted in the cytosol. stearoyl-lipoteichoic acid synthesis (n=24), linked, unsubstituted (EC 2.7.8.12), encoded by g.29556.CDS.1692 or g.29556.CDS.1272.
- Stearoyllipoteichoic acid (n=24), linked, unsubstituted + 24 UDPglucose ⇌ 24 proton + Stearoyllipoteichoic acid (n=24), linked, glucose substituted + 24 UDP in the cytosol. Stearoyl-lipoteichoic acsd synthesis n=24 linked glucose substituted, no gene assigned.
- 24 D-alanine + 24 ATP + Stearoyllipoteichoic acid (n=24), linked, unsubstituted → 24 AMP + 24 Water + 24 Diphosphate + Stearoyllipoteichoic acid (n=24), linked, D-alanine substituted in the cytosol. Stearoyl-lipoteichoic acid synthesis n=24 unlinked D-alanine substituted, no gene assigned.
- Stearoyllipoteichoic acid (n=24), linked, unsubstituted + 24 UDP-N-acetyl-alpha-D-glucosamine(2-) ⇌ 24 proton + Stearoyllipoteichoic acid (n=24), linked, N-acetyl-D-glucosamine + 24 UDP in the cytosol. stearoyl-lipoteichoic acid synthesis (n=24), linked, N-acetylglucosamine substituted (EC 2.7.8.-), encoded by g.29556.CDS.920.
- Glycerol 3-phosphate + Tetradecanoyl-CoA (n-C14:0CoA) ⇌ 1-tetradecanoyl-sn-glycerol 3-phosphate + Coenzyme A in the cytosol. Tetradecanoyl-CoA(myristoyl)-glycerol-3-phosphate O-acyltransferase, encoded by (g.29556.CDS.4297 or g.29556.CDS.4637) and g.29556.CDS.2983.
- 24 CDPglycerol + Diglucosyl-1,2 dianteisopentadecanoylglycerol ⇌ Anteisopentadecanoyllipoteichoic acid (n=24), linked, unsubstituted + 24 CMP + 24 proton in the cytosol. anteisopentadecanoyl-lipoteichoic acid synthesis (n=24), linked, unsubstituted (EC 2.7.8.12), encoded by g.29556.CDS.1272 or g.29556.CDS.1692.
- Anteisopentadecanoyllipoteichoic acid (n=24), linked, unsubstituted + 24 UDP-N-acetyl-alpha-D-glucosamine(2-) ⇌ Anteisopentadecanoyllipoteichoic acid (n=24), linked, N-acetyl-D-glucosamine + 24 proton + 24 UDP in the cytosol. anteisopentadecanoyl-lipoteichoic acid synthesis (n=24), linked, N-acetylglucosamine substituted (EC 2.7.8.-), encoded by g.29556.CDS.920.
- 24 CDPglycerol + Diglucosyl-1,2 dianteisoheptadecanoylglycerol ⇌ Anteisoheptadecanoyllipoteichoic acid (n=24), linked, unsubstituted + 24 CMP + 24 proton in the cytosol. anteisoheptadecanoyl-lipoteichoic acid synthesis (n=24), linked, unsubstituted (EC 2.7.8.12), encoded by g.29556.CDS.1692 or g.29556.CDS.1272.
- Anteisoheptadecanoyllipoteichoic acid (n=24), linked, unsubstituted + 24 UDPglucose ⇌ Anteisoheptadecanoyllipoteichoic acid (n=24), linked, glucose substituted + 24 proton + 24 UDP in the cytosol. Anteisoheptadecanoyl-lipoteichoic acid synthesis n=24 linked glucose substituted, no gene assigned.
- Anteisoheptadecanoyllipoteichoic acid (n=24), linked, unsubstituted + 24 D-alanine + 24 ATP → Anteisoheptadecanoyllipoteichoic acid (n=24), linked, D-alanine substituted + 24 AMP + 24 Water + 24 Diphosphate in the cytosol. Anteisoheptadecanoyl-lipoteichoic acid synthesis n=24 unlinked D-alanine substituted, no gene assigned.
- Anteisoheptadecanoyllipoteichoic acid (n=24), linked, unsubstituted + 24 UDP-N-acetyl-alpha-D-glucosamine(2-) ⇌ Anteisoheptadecanoyllipoteichoic acid (n=24), linked, N-acetyl-D-glucosamine + 24 proton + 24 UDP in the cytosol. anteisoheptadecanoyl-lipoteichoic acid synthesis (n=24), linked, N-acetylglucosamine substituted (EC 2.7.8.-), encoded by g.29556.CDS.920.
- proton + Nicotinamide adenine dinucleotide phosphate - reduced + UDP-N-acetyl-3-O-(1-carboxyvinyl)-D-glucosamine → Nicotinamide adenine dinucleotide phosphate + UDP-N-acetylmuramate in the cytosol. UDP-N-acetylenolpyruvoylglucosamine reductase (EC 1.1.1.158), encoded by g.29556.CDS.4179.
- L-alanine + ATP + UDP-N-acetylmuramate → ADP + proton + hydrogenphosphate + UDP-N-acetylmuramoyl-L-alanine in the cytosol. UDP-N-acetylmuramoyl-L-alanine synthetase (EC 6.3.2.8), encoded by g.29556.CDS.1166.
- ATP + D-Glutamate + UDP-N-acetylmuramoyl-L-alanine → ADP + proton + hydrogenphosphate + UDP-N-acetylmuramoyl-L-alanyl-D-glutamate in the cytosol. UDP-N-acetylmuramoyl-L-alanyl-D-glutamate synthetase (EC 6.3.2.9), encoded by g.29556.CDS.4478.
- meso-2,6-Diaminoheptanedioate + ATP + UDP-N-acetylmuramoyl-L-alanyl-D-glutamate → ADP + proton + hydrogenphosphate + UDP-N-acetylmuramoyl-L-alanyl-D-gamma-glutamyl-meso-2,6-diaminopimelate in the cytosol. UDP-N-acetylmuramoyl-L-alanyl-D-glutamyl-meso-2,6-diaminopimelate synthetase (EC 6.3.2.13), encoded by g.29556.CDS.4339.
- D-Alanyl-D-alanine + ATP + UDP-N-acetylmuramoyl-L-alanyl-D-gamma-glutamyl-meso-2,6-diaminopimelate → ADP + proton + hydrogenphosphate + UDP-N-acetylmuramoyl-L-alanyl-D-glutamyl-meso-2,6-diaminopimeloyl-D-alanyl-D-alanine in the cytosol. UDP-N-acetylmuramoyl-L-alanyl-D-glutamyl-meso-2,6-diaminopimeloyl-D-alanyl-D-alanine synthetase (EC 6.3.2.15), encoded by g.29556.CDS.207.
- Farnesyl diphosphate + 8 Isopentenyl diphosphate → 8 Diphosphate + Undecaprenyl diphosphate in the cytosol. Undecaprenyl diphosphate synthase (EC 2.5.1.31), no gene assigned.
- 2-Octaprenyl-6-methoxy-1,4-benzoquinone + S-Adenosyl-L-methionine → 2-Octaprenyl-3-methyl-6-methoxy-1,4-benzoquinone + S-Adenosyl-L-homocysteine + proton in the cytosol. URFGTT (EC 2.1.1.-), encoded by 1121090.3.2113_13.peg.

Genes: g.29556.CDS.920, g.29556.CDS.4198, g.29556.CDS.653, g.29556.CDS.1692, g.29556.CDS.1272, g.29556.CDS.118, g.29556.CDS.2782, 1121090.3.774_5_4.peg, g.29556.CDS.1653, g.29556.CDS.1615, g.29556.CDS.4241, g.29556.CDS.1120, g.29556.CDS.2983, g.29556.CDS.4297, g.29556.CDS.4637, g.29556.CDS.1349, g.29556.CDS.1233, g.29556.CDS.1123, g.29556.CDS.4719, g.29556.CDS.3576, g.29556.CDS.2238, g.29556.CDS.623, 1121090.3.2419_3.peg, g.29556.CDS.1510, g.29556.CDS.1295, g.29556.CDS.1585, g.29556.CDS.1903, g.29556.CDS.4339, g.29556.CDS.4089, g.29556.CDS.4478, g.29556.CDS.1166, g.29556.CDS.4179, g.29556.CDS.2364, g.29556.CDS.2173, g.29556.CDS.207, 1121090.3.2113_13.peg